Cytoskeleton organisation > microfilament network > actin polymerisation > Arp2/3 actin polymerization initiation complex > component ArpC2
Miscanthus sinensis, MapMan bin assignment (PLAZA 5.0)

Identifier: 20.2.2.1.4
Parent bin: Cytoskeleton organisation > microfilament network > actin polymerisation > Arp2/3 actin polymerization initiation complex

Genes assigned to this bin (6):
Misin01G272200, Misin11G139800, Misin02G264600, Misin12G146300, Misin04G059900, Misin03G049900
